Organism: Asparagus officinalis
Source: MapMan bin assignment (PLAZA 5.0)

Subgroup 1 (5):
evm.TU.AsparagusV1_01.827.V1.1 evm.TU.AsparagusV1_04.71.V1.1 evm.TU.AsparagusV1_04.93.V1.1 evm.TU.AsparagusV1_07.2031.V1.1 evm.TU.AsparagusV1_10.1948.V1.1

Substrate adaptor of regulatory SCF ubiquitin ligase (2):
evm.TU.AsparagusV1_01.2443.V1.1, evm.TU.AsparagusV1_08.791.V1.1

MapMan bin: Secondary metabolism > phenolics > p-coumaroyl-CoA biosynthesis > phenylalanine ammonia lyase activity
Identifier: 9.2.1.1
Parent bin: Secondary metabolism > phenolics > p-coumaroyl-CoA biosynthesis
Child terms with annotated genes: Secondary metabolism > phenolics > p-coumaroyl-CoA biosynthesis > phenylalanine ammonia lyase activity > phenylalanine ammonia lyase (PAL) (5); Secondary metabolism > phenolics > p-coumaroyl-CoA biosynthesis > phenylalanine ammonia lyase activity > substrate adaptor of regulatory SCF ubiquitin ligase (SAGL1) (2)
